Arachidonic acid metabolism in Pseudomonas iridis
Subsystem of 2710587.3 (emmamglass/ProbioticsAndWomensHealth), a genome-scale metabolic model of Pseudomonas iridis. It holds 7 reactions and 5 genes.
The model file names no subsystems; reactions are grouped by the subsystem or pathway that their identifiers have in BiGG, VMH, KEGG or MetaCyc, so a group may be only a fragment of its pathway.
Identifiers like hna:Hneap_1282 are KEGG genes, often of other species, which seem to stand in for this genome's matching genes.

- Prostaglandin H2 <=> Dinoprostone in the cytosol. Prostaglandin-E Synthase (EC 5.3.99.3), encoded by hna:Hneap_1282.
- 15(S)-HPETE + 2 GSH => Oxidized glutathione + 15(S)-HETE + H2O in the cytosol. Glutathione: 15-HPETE oxidoreductase (EC 1.11.1.9), encoded by pkr:AYO71_11160 or ppuu:PputUW4_00801 or pkr:AYO71_21720.
- 5(S)-HPETE + 2 GSH => 5-HETE + H2O + Oxidized glutathione in the cytosol. Glutathione: 5-HPETE oxidoreductase (EC 1.11.1.9), encoded by pkr:AYO71_11160 or ppuu:PputUW4_00801 or pkr:AYO71_21720.
- 5,6-DHET => 5,6-EET + H2O in the cytosol. 5,6-EET hydrolase (EC 3.3.2.10), encoded by sch:Sphch_3450.
- 11,12-DHET => 11,12-EET + H2O in the cytosol. 11,12-EET hydrolase (EC 3.3.2.10), encoded by sch:Sphch_3450.
- 8,9-DHET => 8,9-EET + H2O in the cytosol. 8,9-EET hydrolase (EC 3.3.2.10), encoded by sch:Sphch_3450.
- 14,15-DHET => 14,15-EET + H2O in the cytosol. 14,15-EET hydrolase (EC 3.3.2.10), encoded by sch:Sphch_3450.

Genes: hna:Hneap_1282, pkr:AYO71_11160, ppuu:PputUW4_00801, pkr:AYO71_21720, sch:Sphch_3450